# Insulin resistance - Propithecus coquereli (Coquerel's sifaka)
KEGG pathway pcoq04931
Organism: Propithecus coquereli (Coquerel's sifaka) (Eukaryotes > Animals > Mammals > Primates)
Derived from the reference map by orthology, which does not show that the pathway is active here.
Class: Human Diseases > Endocrine and metabolic disease

Interactions and regulation (reference wiring, genes placed by orthology):
  Key: -> activation, -| inhibition, => induced expression, =| repressed expression, --- binding, -+- dissociation, ..> indirect effect, -/- lost interaction, ... state change.
  PTPN1/PTPN11/PTPRF -| INSR
  PTPN1/PTPN11/PTPRF -| IRS1 (dephosphorylation)
  INSR -> IRS1 (phosphorylation)
  IRS1 -> PIK3CA group (PIK3CA, PIK3CD, PIK3CB, PIK3R3, PIK3R2, PIK3R1)
  PIK3CA group -> PRKCZ
  INS -> RPS6KA6 group (RPS6KA6, RPS6KA1, RPS6KA3, RPS6KA2) (indirect effect)
  INS -> INSR
  RPS6KA6 group -> PPP1CB group (PPP1CB, PPP1CC, PPP1CA, PPP1R3E, PPP1R3B, PPP1R3A, PPP1R3D, PPP1R3C) (phosphorylation)
  PPP1CB group -> GYS2/GYS1 (dephosphorylation)
  GYS2/GYS1 -> Starch
  PRKCB -| INSR (phosphorylation)
  MTOR -> RPS6KB1/RPS6KB2 (phosphorylation)
  RPS6KB1/RPS6KB2 -| IRS1 (phosphorylation)
  GSK3B -| GYS2/GYS1 (phosphorylation)
  TRIB3 -| AKT3/AKT1/AKT2
  PRKAA2 group (PRKAA2, PRKAA1, PRKAB2, PRKAB1, PRKAG3, PRKAG1, PRKAG2) -| ACACB (phosphorylation)
  Malonyl-CoA -| CPT1B
  N-Acylsphingosine -> PRKCQ/PRKCB/PRKCD; PTPA
  PRKCQ/PRKCB/PRKCD -| IRS1 (phosphorylation)
  PTPA -| AKT3/AKT1/AKT2 (dephosphorylation)
  INS -> NR1H3/NR1H2; SREBF1 (indirect effect)
  INSR -> IRS2 (phosphorylation)
  IRS1 -> PIK3CA group
  IRS2 -> PIK3CA group
  NR1H3/NR1H2 -> SREBF1 (indirect effect)
  SREBF1 => ACACB
  PPP1CB group -| PYGB/PYGL/PYGM (dephosphorylation, indirect effect)
  PYGB/PYGL/PYGM -> D-Glucose (indirect effect)
  D-Fructose ..> PPARGC1B
  D-Fructose -> MLXIPL/MLX/MLXIP (indirect effect)
  PPARGC1B -> SREBF1; MLXIPL/MLX/MLXIP
  MLXIPL/MLX/MLXIP => ACACB
  D-Glucose ..> PTPA
  PTPA -> MLXIPL/MLX/MLXIP (dephosphorylation)
  PPARGC1A -> PPARA
  PPARA -> TRIB3
  FOXO1 => PCK2/PCK1; G6PC2/G6PC1/G6PC3
  G6PC2/G6PC1/G6PC3 -> D-Glucose (indirect effect)
  PCK2/PCK1 -> D-Glucose (indirect effect)
  Malonyl-CoA -| CPT1A
  Diacylglycerol -> PRKCE; IKBKB
  PRKCE -> MAPK10/MAPK9/105815999 [JNK]
  PRKCE -| INSR (phosphorylation)
  MAPK10/MAPK9/105815999 [JNK] -| IRS2 (phosphorylation)
  INSR -> OGT (phosphorylation)
  IRS1 -> PIK3CA group (phosphorylation)
  PIK3CA group -> Phosphatidylinositol-3,4,5-trisphosphate
  Phosphatidylinositol-3,4,5-trisphosphate -> PDPK1
  PDPK1 -> AKT3/AKT1/AKT2 (phosphorylation)
  AKT3/AKT1/AKT2 -> NOS3 (phosphorylation)
  AKT3/AKT1/AKT2 -| GSK3B; FOXO1 (phosphorylation)
  NOS3 -> Nitric oxide
  GYS2/GYS1 glycosylates OGT
  GYS2/GYS1 -> (Gal)3 (GlcNAc)4 (Man)3
  OGT -| IRS1; PIK3CA group; PDPK1; AKT3/AKT1/AKT2 (glycosylation)
  OGT glycosylates NOS3, GSK3B, NR1H3/NR1H2 and MLXIPL/MLX/MLXIP
  PTEN -| Phosphatidylinositol-3,4,5-trisphosphate (dephosphorylation)
  OGA -| OGT (indirect effect)
  IL6 -> STAT3 (indirect effect)
  STAT3 => SOCS3
  SOCS3 -| IRS1 (indirect effect)
  Nitric oxide -| IRS1
  TNF -> TNFRSF1A
  TNFRSF1A -> MAPK10/MAPK9/105815999 [JNK]; IKBKB (indirect effect)
  IKBKB phosphorylates NFKBIA
  IKBKB -| IRS1 (phosphorylation)
  NFKBIA -+- NFKB1/RELA
  NFKB1/RELA -> NOS3 (indirect effect)
  NFKB1/RELA => IL6; TNF
  NOS3 -> Nitric oxide (indirect effect)
  MAPK10/MAPK9/105815999 [JNK] -| IRS1 (phosphorylation)
  SOCS3 ..> SREBF1
  SOCS3 -| IRS1; IRS2
  SREBF1 -| IRS2 (indirect effect)
  IKBKB -| IRS2 (phosphorylation)
  OGT glycosylates CRTC2 and FOXO1
  CRTC2 -> CREB1 group (CREB1, CREB3L2, CREB3L1, CREB3L3, CREB3, CREB3L4, 105807372 [CREB5])
  CREB1 group -> PPARGC1A (indirect effect)
  PPARGC1A -> OGT

Genes:
  PYGB (105818907): glycogen phosphorylase, brain form [K00688; EC 2.4.1.1]
  PYGL (105825883): glycogen phosphorylase, liver form [K00688; EC 2.4.1.1]
  PYGM (105827378): glycogen phosphorylase, muscle form [K00688; EC 2.4.1.1]
  GYS2 (105807559): glycogen [starch] synthase, liver [K00693; EC 2.4.1.11]
  GYS1 (105809313): glycogen [starch] synthase, muscle isoform X1 [K00693; EC 2.4.1.11]
  GFPT1 (105812116): glutamine--fructose-6-phosphate aminotransferase [isomerizing] 1 [K00820; EC 2.6.1.16]
  GFPT2 (105823639): glutamine--fructose-6-phosphate aminotransferase [isomerizing] 2 [K00820; EC 2.6.1.16]
  PIK3CA (105806240): LOW QUALITY PROTEIN: phosphatidylinositol 4,5-bisphosphate 3-kinase catalytic subunit alpha isoform [K00922; EC 2.7.1.153]
  PIK3CD (105824997): phosphatidylinositol 4,5-bisphosphate 3-kinase catalytic subunit delta isoform [K00922; EC 2.7.1.153]
  PIK3CB (105826540): phosphatidylinositol 4,5-bisphosphate 3-kinase catalytic subunit beta isoform [K00922; EC 2.7.1.153]
  G6PC2 (105815560): glucose-6-phosphatase 2 isoform X1 [K01084; EC 3.1.3.9]
  G6PC1 (105820265): glucose-6-phosphatase isoform X1 [K01084; EC 3.1.3.9]
  G6PC3 (105822129): glucose-6-phosphatase 3 [K01084; EC 3.1.3.9]
  PTEN (105822702): phosphatidylinositol 3,4,5-trisphosphate 3-phosphatase and dual-specificity protein phosphatase PTEN [K01110; EC 3.1.3.16, 3.1.3.48, 3.1.3.67]
  PCK2 (105812744): phosphoenolpyruvate carboxykinase [GTP], mitochondrial [K01596; EC 4.1.1.32]
  PCK1 (105820091): phosphoenolpyruvate carboxykinase, cytosolic [GTP] [K01596; EC 4.1.1.32]
  ACACB (105815036): LOW QUALITY PROTEIN: acetyl-CoA carboxylase 2 [K01946; EC 6.4.1.2, 6.3.4.14, 2.1.3.15]
  NFKB1 (105819191): nuclear factor NF-kappa-B p105 subunit isoform X1 [K02580]
  PIK3R3 (105814042): phosphatidylinositol 3-kinase regulatory subunit gamma [K02649]
  PIK3R2 (105818191): phosphatidylinositol 3-kinase regulatory subunit beta [K02649]
  PIK3R1 (105826612): phosphatidylinositol 3-kinase regulatory subunit alpha isoform X1 [K02649]
  GSK3B (105806400): glycogen synthase kinase-3 beta [K03083; EC 2.7.11.26]
  TNF (105817905): tumor necrosis factor isoform X1 [K03156]
  TNFRSF1A (105805081): tumor necrosis factor receptor superfamily member 1A [K03158]
  RPS6KA6 (105808909): LOW QUALITY PROTEIN: ribosomal protein S6 kinase alpha-6 [K04373; EC 2.7.11.1]
  RPS6KA1 (105811717): ribosomal protein S6 kinase alpha-1 isoform X1 [K04373; EC 2.7.11.1]
  RPS6KA3 (105816304): ribosomal protein S6 kinase alpha-3 [K04373; EC 2.7.11.1]
  RPS6KA2 (105822317): ribosomal protein S6 kinase alpha-2 [K04373; EC 2.7.11.1]
  MAPK10 (105812700): mitogen-activated protein kinase 10 isoform X1 [K04440; EC 2.7.11.24]
  105815999: mitogen-activated protein kinase 8 [K04440; EC 2.7.11.24]
  MAPK9 (105823643): mitogen-activated protein kinase 9 isoform X1 [K04440; EC 2.7.11.24]
  AKT3 (105810397): RAC-gamma serine/threonine-protein kinase isoform X1 [K04456; EC 2.7.11.1]
  AKT1 (105812606): RAC-alpha serine/threonine-protein kinase [K04456; EC 2.7.11.1]
  AKT2 (105820591): RAC-beta serine/threonine-protein kinase [K04456; EC 2.7.11.1]
  INS (105816531): insulin [K04526]
  INSR (105811840): insulin receptor [K04527; EC 2.7.10.1]
  RPS6KB1 (105813657): ribosomal protein S6 kinase beta-1 [K04688; EC 2.7.11.1]
  RPS6KB2 (105827360): ribosomal protein S6 kinase beta-2 [K04688; EC 2.7.11.1]
  STAT3 (105820249): signal transducer and activator of transcription 3 isoform X1 [K04692]
  SOCS3 (105824014): suppressor of cytokine signaling 3 [K04696]
  NFKBIA (105821530): NF-kappa-B inhibitor alpha [K04734]
  RELA (105827383): transcription factor p65 isoform X1 [K04735]
  IL6 (105822445): interleukin-6 [K05405]
  PTPRF (105814093): receptor-type tyrosine-protein phosphatase F isoform X1 [K05695; EC 3.1.3.48]
  PTPN1 (105824844): tyrosine-protein phosphatase non-receptor type 1 isoform X1 [K05696; EC 3.1.3.48]
  CREB1 (105823945): cyclic AMP-responsive element-binding protein 1 [K05870]
  PRKCD (105805862): protein kinase C delta type [K06068; EC 2.7.11.13]
  CD36 (105815203): platelet glycoprotein 4 isoform X1 [K06259]
  PPP1CB (105816940): serine/threonine-protein phosphatase PP1-beta catalytic subunit [K06269; EC 3.1.3.16]
  PPP1CC (105825623): serine/threonine-protein phosphatase PP1-gamma catalytic subunit [K06269; EC 3.1.3.16]
  PPP1CA (105827364): serine/threonine-protein phosphatase PP1-alpha catalytic subunit [K06269; EC 3.1.3.16]
  PDPK1 (105813132): 3-phosphoinositide-dependent protein kinase 1 [K06276; EC 2.7.11.1]
  IRS2 (105805133): insulin receptor substrate 2 isoform X1 [K07187]
  PPP1R3E (105814429): protein phosphatase 1 regulatory subunit 3A/B/C/D/E [K07189]
  PPP1R3B (105814751): protein phosphatase 1 regulatory subunit 3A/B/C/D/E [K07189]
  PPP1R3A (105817140): protein phosphatase 1 regulatory subunit 3A/B/C/D/E [K07189]
  PPP1R3D (105820075): protein phosphatase 1 regulatory subunit 3A/B/C/D/E [K07189]
  PPP1R3C (105822721): protein phosphatase 1 regulatory subunit 3A/B/C/D/E [K07189]
  SLC2A4 (105819426): solute carrier family 2, facilitated glucose transporter member 4 isoform X1 [K07191]
  SREBF1 (105826960): sterol regulatory element-binding protein 1 isoform X1 [K07197]
  PRKAA2 (105806302): 5'-AMP-activated protein kinase catalytic subunit alpha-2 [K07198; EC 2.7.11.31]
  PRKAA1 (105814830): 5'-AMP-activated protein kinase catalytic subunit alpha-1 isoform X1 [K07198; EC 2.7.11.31]
  PRKAB2 (105809631): 5'-AMP-activated protein kinase subunit beta-2 [K07199]
  PRKAB1 (105815079): 5'-AMP-activated protein kinase subunit beta-1 [K07199]
  PRKAG3 (105808834): 5'-AMP-activated protein kinase subunit gamma-3 [K07200]
  PRKAG1 (105817615): 5'-AMP-activated protein kinase subunit gamma-1 [K07200]
  PRKAG2 (105824627): 5'-AMP-activated protein kinase subunit gamma-2 [K07200]
  FOXO1 (105809929): forkhead box protein O1 [K07201]
  PPARGC1A (105826255): peroxisome proliferator-activated receptor gamma coactivator 1-alpha isoform X1 [K07202]
  MTOR (105824883): serine/threonine-protein kinase mTOR [K07203; EC 2.7.11.1]
  IKBKB (105819687): inhibitor of nuclear factor kappa-B kinase subunit beta isoform X1 [K07209; EC 2.7.11.10]
  PTPN11 (105825663): tyrosine-protein phosphatase non-receptor type 11 isoform X1 [K07293; EC 3.1.3.48]
  PPARA (105819376): peroxisome proliferator-activated receptor alpha isoform X1 [K07294]
  SLC2A1 (105812310): solute carrier family 2, facilitated glucose transporter member 1 [K07299]
  SLC2A2 (105806978): solute carrier family 2, facilitated glucose transporter member 2 [K07593]
  NR1H2 (105809339): oxysterols receptor LXR-beta isoform X1 [K08535]
  NR1H3 (105811098): oxysterols receptor LXR-alpha isoform X1 [K08536]
  SLC27A4 (105806655): long-chain fatty acid transport protein 4 [K08745; EC 6.2.1.-]
  SLC27A1 (105818201): long-chain fatty acid transport protein 1 [K08745; EC 6.2.1.-]
  SLC27A2 (105814500): very long-chain acyl-CoA synthetase [K08746; EC 6.2.1.-, 6.2.1.3]
  SLC27A5 (105819607): bile acyl-CoA synthetase isoform X1 [K08748; EC 6.2.1.7]
  SLC27A6 (105810976): long-chain fatty acid transport protein 6 [K08749]
  CPT1A (105826795): LOW QUALITY PROTEIN: carnitine O-palmitoyltransferase 1, liver isoform [K08765; EC 2.3.1.21]
  SLC27A3 (105821735): solute carrier family 27 (fatty acid transporter), member 3 [K08772; EC 6.2.1.-]
  105807372: cyclic AMP-responsive element-binding protein 5 isoform X1 [K09047]
  CREB3L2 (105809025): cyclic AMP-responsive element-binding protein 3-like protein 2 [K09048]
  CREB3L1 (105811104): cyclic AMP-responsive element-binding protein 3-like protein 1 [K09048]
  CREB3L3 (105811984): cyclic AMP-responsive element-binding protein 3-like protein 3 [K09048]
  CREB3 (105820021): cyclic AMP-responsive element-binding protein 3 [K09048]
  CREB3L4 (105821904): cyclic AMP-responsive element-binding protein 3-like protein 4 [K09048]
  MLXIPL (105807091): carbohydrate-responsive element-binding protein isoform X1 [K09113]
  MLX (105820233): max-like protein X isoform X1 [K09113]
  MLXIP (105825669): MLX-interacting protein isoform X1 [K09113]
  OGT (105809665): UDP-N-acetylglucosamine--peptide N-acetylglucosaminyltransferase 110 kDa subunit isoform X1 [K09667; EC 2.4.1.255]
  AGT (105823200): angiotensinogen [K09821]
  NOS3 (105824632): nitric oxide synthase, endothelial [K13242; EC 1.14.13.39]
  OGA (105824311): protein O-GlcNAcase isoform X1 [K15719; EC 3.2.1.169, 2.3.1.48]
  IRS1 (105808835): insulin receptor substrate 1 [K16172]
  CRTC2 (105821908): CREB-regulated transcription coactivator 2 isoform X1 [K16333]
  PTPA (105806608): serine/threonine-protein phosphatase 2A activator [K17605]
  TBC1D4 (105808501): TBC1 domain family member 4 [K17902]
  PPARGC1B (105821547): peroxisome proliferator-activated receptor gamma coactivator 1-beta isoform X1 [K17962]
  PRKCE (105818012): protein kinase C epsilon type [K18050; EC 2.7.11.13]
  PRKCQ (105826931): protein kinase C theta type [K18052; EC 2.7.11.13]
  PRKCZ (105820937): protein kinase C zeta type [K18952; EC 2.7.11.13]
  TRIB3 (105827555): tribbles homolog 3 [K19518]
  CPT1B (105813938): carnitine O-palmitoyltransferase 1, muscle isoform [K19523; EC 2.3.1.21]
  PRKCB (105810946): protein kinase C beta type isoform X1 [K19662; EC 2.7.11.13]
